Aminoacyl-tRNA biosynthesis - Vibrio kanaloae
KEGG pathway vka00970
Organism: Vibrio kanaloae (Prokaryotes > Bacteria > other Gammaproteobacteria > Vibrio)
Genes are placed on KEGG's reference pathway by orthology. The organism may not use every step.
Class: Genetic Information Processing > Translation

## Reactions
  L-Tyrosine => L-Tyrosyl-tRNA(Tyr). ATP + L-Tyrosine + tRNA(Tyr) <=> AMP + Diphosphate + L-Tyrosyl-tRNA(Tyr) (R02918, EC 6.1.1.1). Catalysed by tyrosyl-tRNA synthetase: BTD91_09330.
  L-Alanine => L-Alanyl-tRNA. ATP + L-Alanine + tRNA(Ala) <=> AMP + Diphosphate + L-Alanyl-tRNA (R03038, EC 6.1.1.7). Catalysed by alanyl-tRNA synthetase: BTD91_03275, alaS (BTD91_08915).
  L-Arginine => L-Arginyl-tRNA(Arg). ATP + L-Arginine + tRNA(Arg) <=> AMP + Diphosphate + L-Arginyl-tRNA(Arg) (R03646, EC 6.1.1.19). Catalysed by arginyl-tRNA synthetase: argS (BTD91_02145).
  L-Asparagine => L-Asparaginyl-tRNA(Asn). ATP + L-Asparagine + tRNA(Asn) <=> AMP + Diphosphate + L-Asparaginyl-tRNA(Asn) (R03648, EC 6.1.1.22). Catalysed by asparaginyl-tRNA synthetase: asnS (BTD91_12465).
  L-Cysteine => L-Cysteinyl-tRNA(Cys). ATP + L-Cysteine + tRNA(Cys) <=> AMP + Diphosphate + L-Cysteinyl-tRNA(Cys) (R03650, EC 6.1.1.16). Catalysed by cysteinyl-tRNA synthetase: cysS (BTD91_11685).
  L-Glutamine => Glutaminyl-tRNA. ATP + L-Glutamine + tRNA(Gln) <=> AMP + Diphosphate + Glutaminyl-tRNA (R03652, EC 6.1.1.18). Catalysed by glutaminyl-tRNA synthetase: glnS (BTD91_02280).
  Glycine => Glycyl-tRNA(Gly). ATP + Glycine + tRNA(Gly) <=> AMP + Diphosphate + Glycyl-tRNA(Gly) (R03654, EC 6.1.1.14). Catalysed by glycyl-tRNA synthetase alpha chain: glyQ (BTD91_06190); glycyl-tRNA synthetase beta chain: glyS (BTD91_06195).
  L-Histidine => L-Histidyl-tRNA(His). ATP + L-Histidine + tRNA(His) <=> AMP + Diphosphate + L-Histidyl-tRNA(His) (R03655, EC 6.1.1.21). Catalysed by histidyl-tRNA synthetase: hisS (BTD91_03295).
  L-Isoleucine => L-Isoleucyl-tRNA(Ile). ATP + L-Isoleucine + tRNA(Ile) <=> AMP + Diphosphate + L-Isoleucyl-tRNA(Ile) (R03656, EC 6.1.1.5). Catalysed by isoleucyl-tRNA synthetase: ileS (BTD91_03670).
  L-Leucine => L-Leucyl-tRNA. ATP + L-Leucine + tRNA(Leu) <=> AMP + Diphosphate + L-Leucyl-tRNA (R03657, EC 6.1.1.4). Catalysed by leucyl-tRNA synthetase: leuS (BTD91_10080).
  L-Lysine => L-Lysyl-tRNA. ATP + L-Lysine + tRNA(Lys) <=> AMP + Diphosphate + L-Lysyl-tRNA (R03658, EC 6.1.1.6). Catalysed by lysyl-tRNA synthetase, class II: lysS (BTD91_03850).
  L-Methionine => L-Methionyl-tRNA. ATP + L-Methionine + tRNA(Met) <=> AMP + Diphosphate + L-Methionyl-tRNA (R03659, EC 6.1.1.10). Catalysed by methionyl-tRNA synthetase: metG (BTD91_01540).
  L-Methionyl-tRNA + 10-Formyltetrahydrofolate <=> Tetrahydrofolate + N-Formylmethionyl-tRNA (R03940, EC 2.1.2.9). Catalysed by methionyl-tRNA formyltransferase: fmt (BTD91_06455).
  L-Phenylalanine => L-Phenylalanyl-tRNA(Phe). ATP + L-Phenylalanine + tRNA(Phe) <=> AMP + Diphosphate + L-Phenylalanyl-tRNA(Phe) (R03660, EC 6.1.1.20). Catalysed by phenylalanyl-tRNA synthetase alpha chain: pheS (BTD91_12665); phenylalanyl-tRNA synthetase beta chain: pheT (BTD91_12670).
  L-Proline => L-Prolyl-tRNA(Pro). ATP + L-Proline + tRNA(Pro) <=> AMP + Diphosphate + L-Prolyl-tRNA(Pro) (R03661, EC 6.1.1.15). Catalysed by prolyl-tRNA synthetase: BTD91_02880.
  L-Serine => L-Seryl-tRNA(Ser). ATP + L-Serine + tRNA(Ser) <=> AMP + Diphosphate + L-Seryl-tRNA(Ser) (R03662, EC 6.1.1.11). Catalysed by seryl-tRNA synthetase: serS (BTD91_11550).
  L-Threonine => L-Threonyl-tRNA(Thr). ATP + L-Threonine + tRNA(Thr) <=> AMP + Diphosphate + L-Threonyl-tRNA(Thr) (R03663, EC 6.1.1.3). Catalysed by threonyl-tRNA synthetase: thrS (BTD91_00355).
  L-Tryptophan => L-Tryptophanyl-tRNA(Trp). ATP + L-Tryptophan + tRNA(Trp) <=> AMP + Diphosphate + L-Tryptophanyl-tRNA(Trp) (R03664, EC 6.1.1.2). Catalysed by tryptophanyl-tRNA synthetase: trpS (BTD91_07660), trpS (BTD91_14350).
  L-Valine => L-Valyl-tRNA(Val). ATP + L-Valine + tRNA(Val) <=> AMP + Diphosphate + L-Valyl-tRNA(Val) (R03665, EC 6.1.1.9). Catalysed by valyl-tRNA synthetase: BTD91_08275.
  L-Aspartate => L-Aspartyl-tRNA(Asp). tRNA(Asp) + L-Aspartate + ATP <=> L-Aspartyl-tRNA(Asp) + Diphosphate + AMP (R05577, EC 6.1.1.12). Catalysed by aspartyl-tRNA synthetase: aspS (BTD91_01080).
  L-Glutamate => L-Glutamyl-tRNA(Glu). tRNA(Glu) + L-Glutamate + ATP <=> L-Glutamyl-tRNA(Glu) + Diphosphate + AMP (R05578, EC 6.1.1.17). Catalysed by glutamyl-tRNA synthetase: gltX (BTD91_10340).
  L-Serine => L-Seryl-tRNA(Sec). ATP + L-Serine + tRNA(Sec) <=> AMP + Diphosphate + L-Seryl-tRNA(Sec) (R08218, EC 6.1.1.11). Catalysed by seryl-tRNA synthetase: serS.

## Other genes on the map
  BTD91_03510: tRNA-Ala [K14218]
  BTD91_04855: tRNA-Ala [K14218]
  BTD91_04880: tRNA-Ala [K14218]
  BTD91_06115: tRNA-Ala [K14218]
  BTD91_06745: tRNA-Ala [K14218]
  BTD91_08350: tRNA-Ala [K14218]
  BTD91_16060: tRNA-Ala [K14218]
  BTD91_02055: tRNA-Arg [K14219]
  BTD91_06050: tRNA-Arg [K14219]
  BTD91_08935: tRNA-Arg [K14219]
  BTD91_08945: tRNA-Arg [K14219]
  BTD91_08950: tRNA-Arg [K14219]
  BTD91_08955: tRNA-Arg [K14219]
  BTD91_08960: tRNA-Arg [K14219]
  BTD91_08965: tRNA-Arg [K14219]
  BTD91_08970: tRNA-Arg [K14219]
  BTD91_08975: tRNA-Arg [K14219]
  BTD91_01675: tRNA-Asn [K14220]
  BTD91_08385: tRNA-Asn [K14220]
  BTD91_08395: tRNA-Asn [K14220]
  BTD91_08415: tRNA-Asn [K14220]
  BTD91_08430: tRNA-Asn [K14220]
  BTD91_03495: tRNA-Asp [K14221]
  BTD91_04840: tRNA-Asp [K14221]
  BTD91_06550: tRNA-Asp [K14221]
  BTD91_06760: tRNA-Asp [K14221]
  BTD91_07105: tRNA-Asp [K14221]
  BTD91_08375: tRNA-Asp [K14221]
  BTD91_00750: tRNA-Cys [K14222]
  BTD91_19765: tRNA-Cys [K14222]
  BTD91_19780: tRNA-Cys [K14222]
  BTD91_19800: tRNA-Cys [K14222]
  BTD91_19835: tRNA-Cys [K14222]
  BTD91_10150: tRNA-Gln [K14223]
  BTD91_10160: tRNA-Gln [K14223]
  BTD91_10170: tRNA-Gln [K14223]
  BTD91_10180: tRNA-Gln [K14223]
  BTD91_10190: tRNA-Gln [K14223]
  BTD91_10205: tRNA-Gln [K14223]
  BTD91_06125: tRNA-Glu [K14224]
  BTD91_06525: tRNA-Glu [K14224]
  BTD91_07080: tRNA-Glu [K14224]
  BTD91_08325: tRNA-Glu [K14224]
  BTD91_16070: tRNA-Glu [K14224]
  BTD91_00735: tRNA-Gly [K14225]
  BTD91_00745: tRNA-Gly [K14225]
  BTD91_05065: tRNA-Gly [K14225]
  BTD91_05075: tRNA-Gly [K14225]
  BTD91_05085: tRNA-Gly [K14225]
  BTD91_05095: tRNA-Gly [K14225]
  BTD91_05105: tRNA-Gly [K14225]
  BTD91_05115: tRNA-Gly [K14225]
  BTD91_05125: tRNA-Gly [K14225]
  BTD91_05135: tRNA-Gly [K14225]
  BTD91_07150: tRNA-Gly [K14225]
  BTD91_19385: tRNA-Gly [K14225]
  BTD91_19390: tRNA-Gly [K14225]
  BTD91_19770: tRNA-Gly [K14225]
  BTD91_19805: tRNA-Gly [K14225]
  BTD91_06035: tRNA-His [K14226]
  BTD91_06045: tRNA-His [K14226]
  BTD91_03515: tRNA-Ile [K14227]
  BTD91_04860: tRNA-Ile [K14227]
  BTD91_06740: tRNA-Ile [K14227]
  BTD91_08345: tRNA-Ile [K14227]
  BTD91_00740: tRNA-Leu [K14228]
  BTD91_08305: tRNA-Leu [K14228]
  BTD91_09385: tRNA-Leu [K14228]
  BTD91_10125: tRNA-Leu [K14228]
  BTD91_10135: tRNA-Leu [K14228]
  BTD91_10145: tRNA-Leu [K14228]
  BTD91_10155: tRNA-Leu [K14228]
  BTD91_10165: tRNA-Leu [K14228]
  BTD91_10175: tRNA-Leu [K14228]
  BTD91_10185: tRNA-Leu [K14228]
  BTD91_10195: tRNA-Leu [K14228]
  BTD91_10210: tRNA-Leu [K14228]
  BTD91_19775: tRNA-Leu [K14228]
  BTD91_19795: tRNA-Leu [K14228]
  BTD91_19830: tRNA-Leu [K14228]
  BTD91_06120: tRNA-Lys [K14229]
  BTD91_06530: tRNA-Lys [K14229]
  BTD91_07085: tRNA-Lys [K14229]
  BTD91_16065: tRNA-Lys [K14229]
  BTD91_04355: tRNA-Ile [K14230]
  BTD91_05070: tRNA-Met [K14230]
  BTD91_05080: tRNA-Met [K14230]
  BTD91_05090: tRNA-Met [K14230]
  BTD91_05100: tRNA-Met [K14230]
  BTD91_05110: tRNA-Met [K14230]
  BTD91_05120: tRNA-Met [K14230]
  BTD91_05130: tRNA-Met [K14230]
  BTD91_09390: tRNA-Met [K14230]
  BTD91_10130: tRNA-Met [K14230]
  BTD91_10140: tRNA-Met [K14230]
  BTD91_10200: tRNA-Met [K14230]
  BTD91_10215: tRNA-Met [K14230]
  BTD91_08405: tRNA-Phe [K14231]
  BTD91_08420: tRNA-Phe [K14231]
  BTD91_08435: tRNA-Phe [K14231]
  BTD91_08445: tRNA-Phe [K14231]
  BTD91_06030: tRNA-Pro [K14232]
  BTD91_06040: tRNA-Pro [K14232]
  BTD91_10300: tRNA-Pro [K14232]
  BTD91_00980: tRNA-Ser [K14233]
  BTD91_01815: tRNA-Ser [K14233]
  BTD91_06095: tRNA-Ser [K14233]
  BTD91_08930: tRNA-Ser [K14233]
  BTD91_08940: tRNA-Ser [K14233]
  BTD91_16040: tRNA-Ser [K14233]
  BTD91_07140: tRNA-Thr [K14234]
  BTD91_07155: tRNA-OTHER [K14234]
  BTD91_08365: tRNA-Thr [K14234]
  BTD91_08390: tRNA-Thr [K14234]
  BTD91_08400: tRNA-Thr [K14234]
  BTD91_08425: tRNA-Thr [K14234]
  BTD91_08440: tRNA-Thr [K14234]
  BTD91_03490: tRNA-Trp [K14235]
  BTD91_04835: tRNA-Trp [K14235]
  BTD91_06765: tRNA-Trp [K14235]
  BTD91_07145: tRNA-Tyr [K14236]
  BTD91_11050: tRNA-Tyr [K14236]
  BTD91_11055: tRNA-Tyr [K14236]
  BTD91_11060: tRNA-Tyr [K14236]
  BTD91_11065: tRNA-Tyr [K14236]
  BTD91_11070: tRNA-Tyr [K14236]
  BTD91_11075: tRNA-Tyr [K14236]
  BTD91_06110: tRNA-Val [K14237]
  BTD91_06535: tRNA-Val [K14237]
  BTD91_07090: tRNA-Val [K14237]
  BTD91_13120: tRNA-Val [K14237]
  BTD91_13125: tRNA-Val [K14237]
  BTD91_16055: tRNA-Val [K14237]
